Organism: Salix purpurea
Source: PlantRegMap
Method: promoter motif matches that lie in conserved elements or pass the FunTFBS conservation filter

Targets with a functional binding site (FunTFBS) (12):
SapurV1A.0008s0760, SapurV1A.0011s0380, SapurV1A.0050s0100, SapurV1A.0079s0430, SapurV1A.0086s0300, SapurV1A.0116s0260, SapurV1A.0260s0170, SapurV1A.0318s0110, SapurV1A.0671s0100, SapurV1A.3006s0010, SapurV1A.3456s0010, SapurV1A.4010s0010

Targets with a motif in a conserved element (44):
SapurV1A.0311s0230, SapurV1A.0005s0880, SapurV1A.0205s0180, SapurV1A.0370s0120, SapurV1A.0172s0240, SapurV1A.0024s0860, SapurV1A.0643s0080, SapurV1A.0596s0070, SapurV1A.1784s0050, SapurV1A.0678s0080, SapurV1A.0012s0250, SapurV1A.0123s0380, SapurV1A.0008s0540, SapurV1A.0058s0050, SapurV1A.0424s0120, SapurV1A.0083s0410, SapurV1A.0166s0460, SapurV1A.0259s0130, SapurV1A.1090s0030, SapurV1A.1259s0010, SapurV1A.0190s0050, SapurV1A.2229s0010, SapurV1A.0594s0120, SapurV1A.0152s0120, SapurV1A.0056s0400,
SapurV1A.0013s0600, SapurV1A.0373s0040, SapurV1A.0376s0280, SapurV1A.1922s0020, SapurV1A.0627s0020, SapurV1A.0032s0220, SapurV1A.0018s0320, SapurV1A.4372s0020, SapurV1A.0299s0240, SapurV1A.0529s0030, SapurV1A.0196s0080, SapurV1A.3982s0010, SapurV1A.1676s0020, SapurV1A.0317s0340, SapurV1A.0021s0680, SapurV1A.1249s0090, SapurV1A.0514s0010, SapurV1A.0628s0020, SapurV1A.0129s0210

Regulon: SapurV1A.0009s1200 targets
